A KEGG organism pathway
Organism: Seriola dumerili (greater amberjack) (Eukaryotes > Animals > Fishes > other Teleostei)
Projected from a reference pathway through KEGG orthologs, so not all of it need apply to this organism.

[Genes]
- ampd2b (111218984): AMP deaminase 2 isoform X1 [K01490; EC 3.5.4.6]
- 111222066: AMP deaminase 2-like isoform X1 [K01490; EC 3.5.4.6]
- ampd3b (111229881): AMP deaminase 3-like isoform X1 [K01490; EC 3.5.4.6]
- ampd1 (111230682): AMP deaminase 1 isoform X1 [K01490; EC 3.5.4.6]
- ampd3a (111236556): AMP deaminase 3 isoform X1 [K01490; EC 3.5.4.6]
- atp1a3a (111220823): sodium/potassium-transporting ATPase subunit alpha-3-like isoform X1 [K01539; EC 7.2.2.13]
- atp1a3b (111230037): sodium/potassium-transporting ATPase subunit alpha-3 isoform X1 [K01539; EC 7.2.2.13]
- 111233654: sodium/potassium-transporting ATPase subunit alpha-1 [K01539; EC 7.2.2.13]
- 111233662: sodium/potassium-transporting ATPase subunit alpha-1 [K01539; EC 7.2.2.13]
- atp1a2a (111239378): sodium/potassium-transporting ATPase subunit alpha-2-like [K01539; EC 7.2.2.13]
- 111216905: sodium/potassium-transporting ATPase subunit beta-3-like [K01540]
- atp1b3a (111228837): sodium/potassium-transporting ATPase subunit beta-3 [K01540]
- atp1b4 (111232340): protein ATP1B4 [K01540]
- atp1b1b (111233436): sodium/potassium-transporting ATPase subunit beta-233-like [K01540]
- atp1b2b (111234290): sodium/potassium-transporting ATPase subunit beta-2-like isoform X1 [K01540]
- atp1b2a (111236837): sodium/potassium-transporting ATPase subunit beta-2-like isoform X1 [K01540]
- atp1b1a (111238442): sodium/potassium-transporting ATPase subunit beta-1 [K01540]
- eno1a (111218971): alpha-enolase isoform X1 [K01689; EC 4.2.1.11]
- eno1b (111222874): enolase-like [K01689; EC 4.2.1.11]
- eno2 (111230074): gamma-enolase [K01689; EC 4.2.1.11]
- 111233211: gamma-enolase [K01689; EC 4.2.1.11]
- eno3 (111239447): beta-enolase [K01689; EC 4.2.1.11]
- 111235377: formin-2-like [K02184]
- fmn2b (111237063): formin-2 [K02184]
- daam2 (111225314): disheveled-associated activator of morphogenesis 2 [K04512]
- daam1a (111225392): disheveled-associated activator of morphogenesis 1 [K04512]
- 111240465: disheveled-associated activator of morphogenesis 1-like isoform X1 [K04512]
- comp (111219001): cartilage oligomeric matrix protein [K04659]
- 111220103: thrombospondin-2-like [K04659]
- thbs4a (111227674): thrombospondin-4-B-like [K04659]
- thbs3a (111233660): thrombospondin-3 [K04659]
- thbs2a (111234144): thrombospondin-2 [K04659]
- thbs4b (111239880): thrombospondin-4-B [K04659]
- dcn (111224524): decorin [K04660]
- lama1 (111236863): laminin subunit alpha-1 [K05637]
- lama2 (111237038): laminin subunit alpha-2 [K05637]
- actb1 (111216734): actin, cytoplasmic 2 [K05692]
- actb2 (111230355): actin, cytoplasmic 1 [K05692]
- 111239358: actin, non-muscle 6.2 [K05692]
- 111219856: vinculin isoform X1 [K05700]
- 111234345: vinculin-like isoform X1 [K05700]
- fn1a (111218037): fibronectin-like [K05717]
- fn1b (111238642): fibronectin-like isoform X1 [K05717]
- itgb1a (111228213): integrin beta-1 isoform X1 [K05719]
- 111233864: integrin beta-1-like [K05719]
- myl1 (111218131): myosin light chain 1, skeletal muscle isoform [K05738]
- 111232553: protein diaphanous homolog 1-like [K05740]
- diaph2 (111232382): protein diaphanous homolog 2 isoform X1 [K05741]
- diaph3 (111238337): protein diaphanous homolog 3 [K05745]
- tnnc1a (111217292): troponin C, slow skeletal and cardiac muscles [K05865]
- tnnc1b (111233765): troponin C, slow skeletal and cardiac muscles-like [K05865]
- sptan1 (111221227): spectrin alpha chain, non-erythrocytic 1 isoform X1 [K06114]
- sptbn4 (111216892): spectrin beta chain, non-erythrocytic 4 [K06115]
- sptbn4a (111222339): spectrin beta chain, non-erythrocytic 4-like [K06115]
- 111223889: LOW QUALITY PROTEIN: spectrin beta chain, non-erythrocytic 1-like [K06115]
- sptbn5 (111236106): spectrin beta chain, non-erythrocytic 5 [K06115]
- sptbn1 (111237603): spectrin beta chain, non-erythrocytic 1 isoform X1 [K06115]
- col1a1b (111219718): collagen alpha-1(I) chain-like [K06236]
- col1a2 (111223033): collagen alpha-2(I) chain [K06236]
- col1a1a (111223728): collagen alpha-1(I) chain-like [K06236]
- col4a3 (111216864): collagen alpha-5(IV) chain-like isoform X1 [K06237]
- col4a4 (111216873): collagen alpha-4(IV) chain-like isoform X1 [K06237]
- col4a2 (111218339): collagen alpha-2(IV) chain [K06237]
- col4a1 (111218340): collagen alpha-1(IV) chain [K06237]
- 111229096: collagen alpha-1(IV) chain-like isoform X1 [K06237]
- 111229098: collagen alpha-4(IV) chain-like [K06237]
- col4a5 (111233472): collagen alpha-5(IV) chain [K06237]
- col4a6 (111233488): collagen alpha-6(IV) chain [K06237]
- col6a3 (111218115): collagen alpha-3(VI) chain isoform X1 [K06238]
- 111218185: collagen alpha-2(VI) chain-like [K06238]
- col6a1 (111228854): collagen alpha-1(VI) chain [K06238]
- col6a2 (111228934): collagen alpha-2(VI) chain-like [K06238]
- 111233703: collagen alpha-6(VI) chain-like [K06238]
- 111233704: collagen alpha-6(VI) chain-like [K06238]
- agrn (111227618): agrin [K06254]
- hspg2 (111234870): basement membrane-specific heparan sulfate proteoglycan core protein [K06255]
- 111217375: dystroglycan 1 [K06265]
- dag1 (111219465): dystroglycan 1 [K06265]
- tln2a (111218754): talin-2 [K06271]
- tln1 (111221249): talin-1 [K06271]
- tln2b (111228411): talin-2 [K06271]
- zyx (111230053): zyxin [K06273]
- itga2b (111239798): integrin alpha-IIb-like isoform X1 [K06476]
- itga1 (111239892): integrin alpha-1 [K06480]
- itga2 (111236511): integrin alpha-2 [K06481]
- itga3b (111220391): integrin alpha-3 [K06482]
- 111239795: integrin alpha-3-like [K06482]
- itga4 (111218155): integrin alpha-4 [K06483]
- 111221828: integrin alpha-5-like isoform X1 [K06484]
- itga5 (111235100): integrin alpha-5-like [K06484]
- itga6a (111218427): integrin alpha-6 [K06485]
- 111228974: integrin alpha-6-like isoform X1 [K06485]
- 111232581: integrin alpha-6-like [K06485]
- itgav (111218062): integrin alpha-V [K06487]
- 111217494: integrin beta-3-like [K06493]
- itgb3 (111219935): integrin beta-3 [K06493]
- itgb4 (111220033): integrin beta-4 isoform X1 [K06525]
- itga7 (111223948): integrin alpha-7 [K06583]
- itga8 (111236795): integrin alpha-8 [K06584]
- itga9 (111220590): integrin alpha-9 [K06585]
- itga10 (111229966): integrin alpha-10 [K06586]
- itga11a (111223970): integrin alpha-11 [K06587]
- 111231888: integrin alpha-11-like [K06587]
- itgb5 (111218348): integrin beta-5 [K06588]
- itgb6 (111238685): integrin beta-6 [K06589]
- itgb8 (111223210): integrin beta-8 [K06591]
- fbn1 (111238693): fibrillin 1 [K06825]
- nid1a (111220671): nidogen (entactin) [K06826]
- 111232939: nidogen (entactin) [K06826]
- 111231864: desmoglein-3-like [K07597]
- dsc2l (111231155): desmocollin 2 [K07601]
- 111223958: desmin-like [K07606]
- vim (111230982): vimentin [K07606]
- vimr2 (111232733): peripherin-like [K07606]
- ngs (111216405): glial fibrillary acidic protein-like [K07610]
- desma (111218223): desmin-like [K07610]
- desmb (111222646): desmin [K07610]
- 111219931: lamin-L(III)-like isoform X1 [K07611]
- lmnb1 (111221218): lamin-B1 [K07611]
- lmnb2 (111238458): lamin-B2 [K07611]
- bgnb (111219084): biglycan [K08118]
- col9a3 (111217412): collagen alpha-3(IX) chain [K08131]
- col9a2 (111223002): collagen alpha-2(IX) chain [K08131]
- col9a1c (111228183): collagen alpha-1(IX) chain-like [K08131]
- col9a1 (111234763): collagen alpha-1(IX) chain [K08131]
- col9a1a (111235878): collagen alpha-1(IX) chain-like [K08131]
- capn3a (111225368): calpain-3 isoform X1 [K08573; EC 3.4.22.54]
- capn3b (111237184): calpain-3-like isoform X1 [K08573; EC 3.4.22.54]
- ank2b (111223597): ankyrin-2 [K09255]
- ank2a (111231472): LOW QUALITY PROTEIN: ankyrin-2-like [K09255]
- 111219698: ankyrin-3-like [K09259]
- 111235209: ankyrin-3-like [K09259]
- tpm3 (111230506): tropomyosin alpha-3 chain [K09290]
- 111234083: tropomyosin alpha-4 chain-like [K09290]
- csrp1a (111218954): cysteine and glycine-rich protein 1-like [K09377]
- 111219404: cysteine and glycine-rich protein 1-like [K09377]
- csrp3 (111223894): cysteine and glycine-rich protein 3 [K09377]
- csrp2 (111224967): cysteine and glycine-rich protein 2 [K09377]
- myl2a (111221531): myosin regulatory light chain 2, ventricular/cardiac muscle isoform [K10351]
- myl2b (111226251): myosin regulatory light chain 2, ventricular/cardiac muscle isoform-like [K10351]
- 111217621: myosin-11-like [K10352]
- 111223719: myosin-9-like isoform X1 [K10352]
- myh11a (111229368): myosin-11 isoform X1 [K10352]
- 111236314: myosin-10 isoform X1 [K10352]
- 111236322: myosin-9-like [K10352]
- 111238084: myosin-10 [K10352]
- capza1b (111218994): F-actin-capping protein subunit alpha-1-like [K10364]
- 111219393: F-actin-capping protein subunit alpha-1 [K10364]
- capza2 (111220532): F-actin-capping protein subunit alpha-2 [K10364]
- capzb (111222108): F-actin-capping protein subunit beta isoform X1 [K10365]
- 111232131: dystrophin-like [K10366]
- tmod4 (111222437): LOW QUALITY PROTEIN: tropomodulin-4 [K10370]
- tmod2 (111224682): tropomodulin-3 [K10370]
- tmod1 (111229210): tropomodulin-1 isoform X1 [K10370]
- tnni1a (111218957): troponin I, slow skeletal muscle-like [K10371]
- tnni1b (111219417): troponin I, slow skeletal muscle [K10371]
- 111224684: troponin I, slow skeletal muscle-like [K10371]
- tnni1c (111228636): troponin I, slow skeletal muscle-like [K10371]
- tnni4b.2 (111229853): troponin I, cardiac muscle-like [K10371]
- 111229854: troponin I, slow skeletal muscle-like [K10371]
- 111229857: troponin I, slow skeletal muscle-like [K10371]
- 111219792: troponin T, slow skeletal muscle-like [K10372]
- tnnt1 (111223757): troponin T, slow skeletal muscle-like isoform X1 [K10372]
- 111217655: tropomyosin alpha-1 chain-like isoform X1 [K10373]
- tpm1 (111228540): tropomyosin alpha-1 chain isoform X1 [K10373]
- tpm2 (111221082): tropomyosin beta chain isoform X1 [K10374]
- 111231002: tropomyosin alpha-1 chain-like isoform X1 [K10375]
- tpm4a (111232124): tropomyosin alpha-4 chain isoform X1 [K10375]
- dsp (111231030): desmoplakin isoform X1 [K10381]
- pleca (111220818): plectin-like [K10388]
- trim54 (111237657): tripartite motif-containing protein 54 [K10653]
- 111218532: E3 ubiquitin-protein ligase TRIM63-like [K10655; EC 2.3.2.27]
- 111234726: troponin C, skeletal muscle [K12042]
- 111234727: troponin C, skeletal muscle-like [K12042]
- 111224002: troponin I, fast skeletal muscle-like isoform X1 [K12043]
- 111235944: troponin I, fast skeletal muscle-like [K12043]
- tnni2a.1 (111235945): troponin I, fast skeletal muscle [K12043]
- 111235947: troponin I, fast skeletal muscle-like [K12043]
- 111235949: troponin I, fast skeletal muscle-like [K12043]
- 111235964: troponin I, fast skeletal muscle-like [K12043]
- 111235965: troponin I, fast skeletal muscle-like [K12043]
- tnnt2a (111218945): troponin T, cardiac muscle isoform X1 [K12045]
- 111219356: troponin T, cardiac muscle isoforms-like [K12045]
- tnnt2e (111224534): troponin T, cardiac muscle-like isoform X1 [K12045]
- tnnt2c (111224805): troponin T, cardiac muscle isoforms-like isoform X1 [K12045]
- tnnt2d (111229919): troponin T, cardiac muscle isoforms-like isoform X1 [K12045]
- 111223922: troponin T, fast skeletal muscle isoforms-like [K12046]
- tnnt3a (111235971): troponin T, fast skeletal muscle isoforms-like isoform X1 [K12046]
- actc1a (111216472): actin, alpha cardiac [K12314]
- acta1b (111217992): actin, alpha skeletal muscle A [K12314]
- 111225976: actin, alpha cardiac [K12314]
- actc1 (111226209): actin, alpha cardiac muscle 1 [K12314]
- acta1a (111238236): actin, alpha cardiac [K12314]
- mybpc1 (111224568): myosin-binding protein C, slow-type [K12557]
- mybpc2a (111217718): myosin-binding protein C, fast-type [K12558]
- 111219744: myosin-binding protein C, fast-type-like [K12558]
- sgcd (111233106): delta-sarcoglycan [K12563]
- sgcg (111222540): gamma-sarcoglycan [K12564]
- sgca (111220267): alpha-sarcoglycan [K12565]
- sgcb (111226404): beta-sarcoglycan [K12566]
- ttn.2 (111230426): LOW QUALITY PROTEIN: titin-like [K12567; EC 2.7.11.1]
- ttn.1 (111230432): LOW QUALITY PROTEIN: titin [K12567; EC 2.7.11.1]
- mybpc3 (111238440): myosin-binding protein C, cardiac-type [K12568]
- emd (111218968): emerin [K12569]
- emd (111237013): emerin [K12569]
- 111220840: lamin-A-like [K12641]
- lmna (111222569): lamin [K12641]
- pkp2 (111224830): plakophilin 2 [K12642]
- myl13 (111230999): myosin light chain 1, cardiac muscle-like [K12749]
- 111230416: myosin light chain 4-like [K12750]
- cmlc1 (111238509): myosin light chain 4-like [K12750]
- 111238024: myosin light chain 5-like [K12753]
- myl7 (111236479): myosin regulatory light chain 2, atrial isoform [K12754]
- myl9b (111221962): myosin regulatory light polypeptide 9 [K12755]
- mylpfa (111217468): myosin regulatory light chain 2, skeletal muscle isoform [K12758]
- 111219734: myosin regulatory light chain 2, skeletal muscle isoform [K12758]
- 111217108: four and a half LIM domains protein 1 [K14365]
- fhl1a (111232769): four and a half LIM domains protein 1 [K14365]
- fhl2a (111218387): four and a half LIM domains protein 2 [K14380]
- sdc2 (111223426): syndecan-2-B-like [K16336]
- 111227896: syndecan-2-like [K16336]
- sdc3 (111223540): syndecan 3 [K16337]
- sdc4 (111219496): syndecan 4 [K16338]
- 111225391: thrombospondin-1-like [K16857]
- thbs1b (111236186): LOW QUALITY PROTEIN: thrombospondin-1-like [K16857]
- obscn (111231221): obscurin [K17531; EC 2.7.11.1]
- obscna (111233166): obscurin-like [K17531; EC 2.7.11.1]
- 111223819: myosin-7 [K17751]
- 111223820: myosin-7-like [K17751]
- 111223821: myosin-7-like [K17751]
- 111223822: myosin-7-like [K17751]
- 111240132: myosin-7-like [K17751]
- 111240133: myosin-6-like [K17751]
- neb (111218033): nebulin [K18267]
- syne2 (111225266): nesprin-1 [K19326]
- syne1b (111225736): nesprin-1 [K19326]
- syne1a (111236785): nesprin-1 [K19326]
- sun2 (111216676): SUN domain-containing protein 1/2 [K19347]
- 111219685: SUN domain-containing protein 1/2 [K19347]
- sun1b (111227092): SUN domain-containing protein 1/2 [K19347]
- lbr (111216371): lamin-B receptor [K19532; EC 1.3.1.70]
- myot (111226782): myotilin [K19875]
- tcap (111217769): telethonin [K19879]
- zmp:0000000930 (111227917): telethonin-like [K19879]
- actn2b (111235396): alpha-actinin-2 [K21073]
- actn3b (111235581): alpha-actinin-3 [K21073]
- 111235239: ankyrin repeat domain-containing protein 2 [K21434]
- syne3 (111226140): nesprin-3 [K21761]
- mypn (111220652): myopalladin-like [K22028]
- lmod1b (111224018): leiomodin-1 [K22030]
- lmod2b (111225060): leiomodin-2-like [K22030]
- lmod2a (111236000): leiomodin-2-like [K22030]
- lmod3 (111238205): leiomodin-3 [K22030]
- sspn (111228610): sarcospan [K22194]
- fbn3 (111218927): fibrillin 2/3 [K23342]
- pdlim3 (111216633): PDZ and LIM domain protein 1/2/3/4 [K23353]
- pdlim1 (111220736): PDZ and LIM domain protein 1/2/3/4 [K23353]
- pdlim2 (111228592): PDZ and LIM domain protein 1/2/3/4 [K23353]
- pdlim4 (111234474): PDZ and LIM domain protein 1/2/3/4 [K23353]
- sptbn2 (111234280): spectrin beta chain, non-erythrocytic 1-like isoform X1 [K23932]
- fmnl1a (111217497): formin-like protein 1 [K23957]
- fmnl2a (111218150): formin-like protein 2 isoform X1 [K23957]
- fmnl3 (111218981): formin-like protein 3 isoform X1 [K23957]
- fmnl1b (111219802): formin-like protein 1 [K23957]
- fmnl2b (111235541): LOW QUALITY PROTEIN: formin-like protein 2 [K23957]
- 111225986: inverted formin-2-like [K23958]
- inf2 (111226045): inverted formin-2 isoform X1 [K23958]
- 111231715: inverted formin-2-like [K23958]
- snta1 (111239701): alpha-syntrophin [K24063]
- sntb1 (111227796): beta-syntrophin [K24064]
- sntb2 (111238845): beta-syntrophin [K24064]
- 111231593: synaptopodin-2 [K24066]
- 111217701: myosin-1B-like isoform X1 [K24220]
- 111217703: myosin-1B-like [K24220]
- 111217704: myosin heavy chain, fast skeletal muscle-like [K24220]
- 111220078: myosin-4-like [K24220]
- myh7ba (111221473): myosin-7-like isoform X1 [K24220]
- 111222928: myosin heavy chain, fast skeletal muscle-like [K24220]
- 111222956: myosin heavy chain, fast skeletal muscle-like [K24220]
- 111222957: myosin heavy chain, fast skeletal muscle-like [K24220]
- 111225153: myosin heavy chain, fast skeletal muscle-like [K24220]
- 111227290: myosin heavy chain, fast skeletal muscle-like [K24220]
- 111227300: myosin heavy chain, fast skeletal muscle [K24220]
- 111227311: myosin heavy chain, fast skeletal muscle-like isoform X1 [K24220]
- 111237643: myosin-7B-like [K24220]
- 111223403: four and a half LIM domains protein 3 [K24414]
- fhl3a (111235774): four and a half LIM domains protein 3 [K24414]
- nrap (111219830): nebulin-related-anchoring protein [K24421]
- myom1a (111231026): myomesin-1-like [K24495]
- nebl (111239635): nebulette isoform X1 [K25865]
- myoz1b (111220331): myozenin-1-like isoform X1 [K26050]
- myoz3 (111226485): myozenin-3 [K26050]
- myoz1a (111227462): myozenin-1 [K26050]
- myoz2b (111231482): myozenin-2-like isoform X1 [K26050]
- myoz2a (111231594): myozenin-2-like [K26050]
- dtna (111231253): dystrobrevin alpha [K26998]
- sgce (111223047): epsilon-sarcoglycan [K27061]
- 111239081: zeta-sarcoglycan-like isoform X1 [K27062]
- ckmb (111216822): creatine kinase M-type-like [K27382; EC 2.7.3.2]
- ckma (111222197): creatine kinase M-type [K27382; EC 2.7.3.2]
- zgc:172076 (111232932): creatine kinase M-type-like [K27382; EC 2.7.3.2]
- flncb (111229481): filamin-C-like isoform X1 [K27393]
- 111229537: filamin-C-like isoform X1 [K27393]
- tmem43 (111222938): transmembrane protein 43 [K27488]

This pathway is Cytoskeleton in muscle cells - Seriola dumerili (greater amberjack).
KEGG pathway sdu04820
Class: Cellular Processes > Cell motility
